Phosphatidylethanolamine biosynthesis in Hymenobacter taeanensis

Class: Phospholipid metabolism. Proteins placed by automatic annotation (unreviewed entries).

Sub-pathway: phosphatidylethanolamine from CDP-diacylglycerol
Step 2 of 2: phosphatidylserine decarboxylase (EC 4.1.1.65). Genes: psd (HMJ29_08135, A0A6M6BG04)
  a 1,2-diacyl-sn-glycero-3-phospho-L-serine + H(+) = a 1,2-diacyl-sn-glycero-3-phosphoethanolamine + CO2 [RHEA:20828]
